Organism: Zostera marina
Source: MapMan bin assignment (PLAZA 5.0)

Genes assigned to this bin (1):
- Zosma03g28840

MapMan bin: Chromatin organisation > nucleosome remodeling > INO80 chromatin remodeling complex > component ARP5
Identifier: 12.4.3.2
Parent bin: Chromatin organisation > nucleosome remodeling > INO80 chromatin remodeling complex
